UMP biosynthesis via de novo pathway in Rhodonellum psychrophilum GCM71 = DSM 17998

Class: Pyrimidine metabolism. Proteins placed by automatic annotation (unreviewed entries).

Sub-pathway: (S)-dihydroorotate from bicarbonate
Step 1 of 3: carbamoyl-phosphate synthase (glutamine-hydrolyzing) (EC 6.3.5.5); glutaminase (EC 3.5.1.2). Genes: carA (P872_23240, U5C7P5)
  hydrogencarbonate + L-glutamine + 2 ATP + H2O = carbamoyl phosphate + L-glutamate + 2 ADP + phosphate + 2 H(+) [RHEA:18633]
  L-glutamine + H2O = L-glutamate + NH4(+) [RHEA:15889]
Step 2 of 3: aspartate carbamoyltransferase (EC 2.1.3.2). Genes: pyrB (P872_21475, U5BT54)
  carbamoyl phosphate + L-aspartate = N-carbamoyl-L-aspartate + phosphate + H(+) [RHEA:20013]

Sub-pathway: orotate from (S)-dihydroorotate (quinone route)
Step 1 of 1: dihydroorotate dehydrogenase (quinone) (EC 1.3.5.2). Genes: pyrD (P872_05830, U5BY91)
  (S)-dihydroorotate + a quinone = orotate + a quinol [RHEA:30187]

Sub-pathway: UMP from orotate
Step 1 of 2: orotate phosphoribosyltransferase (EC 2.4.2.10). Genes: pyrE (P872_18130, U5C0J4)
  orotidine 5'-phosphate + diphosphate = orotate + 5-phospho-alpha-D-ribose 1-diphosphate [RHEA:10380]
Step 2 of 2: orotidine-5'-phosphate decarboxylase (EC 4.1.1.23). Genes: P872_05815 (U5C0U2)
  orotidine 5'-phosphate + H(+) = UMP + CO2 [RHEA:11596]
